Glutamate metabolism in Dyadobacter fermentans DSM 18053
Subsystem of AGORA2 Dyadobacter fermentans DSM 18053, a genome-scale metabolic model of Dyadobacter fermentans DSM 18053, version 2.01. It holds 9 reactions and 10 genes.

1. glutamate racemase (GLUR), EC 5.1.1.3
   D-Glutamate <=> L-glutamate  (cytosol)
   Genes: 471854.5.3566.peg

2. Glutamine Synthetase (GLNS), EC 6.3.1.2
   ATP + L-glutamate + Ammonium => ADP + L-glutamine + H+ + phosphate  (cytosol)
   Genes: 471854.5.454_19.peg

3. L-Glutamate:NADP+ oxidoreductase (transaminating) (GLUOX), EC 1.4.1.13
   2 L-glutamate + NADP+ <=> 2-Oxoglutarate + L-glutamine + H+ + NADPH  (cytosol)
   Genes: g.1690.peg.5908 and g.1690.peg.5733

4. glutamate dehydrogenase (NADP) (GLUDy), EC 1.4.1.4
   L-glutamate + H2O + NADP+ <=> 2-Oxoglutarate + H+ + NADPH + Ammonium  (cytosol)
   Genes: 471854.5.3505.peg

5. glutamate synthase (NADH2) (GLUSx), EC 1.4.1.13
   2-Oxoglutarate + L-glutamine + H+ + NADH => 2 L-glutamate + NAD+  (cytosol)
   Genes: 471854.5.5625_2.peg or 471854.5.5626_1.peg

6. glutamate dehydrogenase (NAD) (GLUDxi), EC 1.4.1.4
   L-glutamate + H2O + NAD+ => 2-Oxoglutarate + H+ + NADH + Ammonium  (cytosol)
   Genes: 471854.5.3505.peg

7. glutamate synthase (NADPH) (GLUSy), EC 1.4.1.13
   2-Oxoglutarate + L-glutamine + H+ + NADPH => 2 L-glutamate + NADP+  (cytosol)
   Genes: 471854.4.peg.2829 or 471854.4.peg.2830

8. 1-pyrroline-5-carboxylate dehydrogenase (P5CD), EC 1.5.1.12
   1-Pyrroline-5-carboxylate + 2 H2O + NAD+ => L-glutamate + H+ + NADH  (cytosol)
   Genes: g.1690.peg.3538

9. 1-pyrroline-5-carboxylate dehydrogenase (PUTA3), EC 1.5.1.12
   L-Glutamate 5-semialdehyde + H2O + NAD+ => L-glutamate + 2 H+ + NADH  (cytosol)
   Genes: g.1690.peg.3538

Genes: 471854.5.454_19.peg, 471854.5.3505.peg, g.1690.peg.5908, g.1690.peg.5733, 471854.5.3566.peg, 471854.5.5625_2.peg, 471854.5.5626_1.peg, 471854.4.peg.2829, 471854.4.peg.2830, g.1690.peg.3538